Tetrahydrofolate biosynthesis in Photobacterium aquimaris

Class: Cofactor biosynthesis. Proteins placed by automatic annotation (unreviewed entries).

Sub-pathway: 2-amino-4-hydroxy-6-hydroxymethyl-7,8-dihydropteridine diphosphate from 7,8-dihydroneopterin triphosphate
Step 3 of 4: dihydroneopterin aldolase (EC 4.1.2.25); 7,8-dihydroneopterin epimerase (EC 5.1.99.8). Genes: folB (PAQU9191_03170, A0A1Y6L0Q1)
  7,8-dihydroneopterin = 6-hydroxymethyl-7,8-dihydropterin + glycolaldehyde [RHEA:10540]
  7,8-dihydroneopterin = 7,8-dihydromonapterin [RHEA:45328]

Sub-pathway: 7,8-dihydrofolate from 2-amino-4-hydroxy-6-hydroxymethyl-7,8-dihydropteridine diphosphate and 4-aminobenzoate
Step 1 of 2: dihydropteroate synthase (EC 2.5.1.15). Genes: folP (PAQU9191_03036, A0A1Y6L0B6)
  (7,8-dihydropterin-6-yl)methyl diphosphate + 4-aminobenzoate = 7,8-dihydropteroate + diphosphate [RHEA:19949]
Step 2 of 2: tetrahydrofolate synthase (EC 6.3.2.17); dihydrofolate synthase (EC 6.3.2.12). Genes: folC (PAQU9191_02213, A0A1Y6KY58)
  (6S)-5,6,7,8-tetrahydrofolyl-(gamma-L-Glu)(n) + L-glutamate + ATP = (6S)-5,6,7,8-tetrahydrofolyl-(gamma-L-Glu)(n+1) + ADP + phosphate + H(+) [RHEA:10580]
  7,8-dihydropteroate + L-glutamate + ATP = 7,8-dihydrofolate + ADP + phosphate + H(+) [RHEA:23584]
  10-formyltetrahydrofolyl-(gamma-L-Glu)(n) + L-glutamate + ATP = 10-formyltetrahydrofolyl-(gamma-L-Glu)(n+1) + ADP + phosphate + H(+) [RHEA:51904]
  (6R)-5,10-methylenetetrahydrofolyl-(gamma-L-Glu)(n) + L-glutamate + ATP = (6R)-5,10-methylenetetrahydrofolyl-(gamma-L-Glu)(n+1) + ADP + phosphate + H(+) [RHEA:51912]

Sub-pathway: 5,6,7,8-tetrahydrofolate from 7,8-dihydrofolate
Step 1 of 1: dihydrofolate reductase (EC 1.5.1.3). Genes: dhfrIII (PAQU9191_03203, A0A1Y6L0N5)
  (6S)-5,6,7,8-tetrahydrofolate + NADP(+) = 7,8-dihydrofolate + NADPH + H(+) [RHEA:15009]

Not placed at a step:
Other members. Genes: folK_1 (PAQU9191_02544, A0A1B8I5G5), folK_2 (PAQU9191_03169, A0A1Y6L0A9)
